A KEGG organism pathway
Organism: Desulfosarcina alkanivorans (Prokaryotes > Bacteria > Thermodesulfobacteriota > Desulfosarcina)
The steps and any description are KEGG's general ones. This genome's genes are matched to them by orthology.
Only part of this genome's gene assignments is listed here.

Reaction sequence 1:
(1) Pyruvate + Thiamin diphosphate => 2-(alpha-Hydroxyethyl)thiamine diphosphate. Pyruvate + Thiamin diphosphate <=> 2-(alpha-Hydroxyethyl)thiamine diphosphate + CO2 (R00014, EC 1.2.4.1). Catalysed by pyruvate dehydrogenase E1 component: DSCA_42810.
(2) 2-(alpha-Hydroxyethyl)thiamine diphosphate + Enzyme N6-(lipoyl)lysine <=> [Dihydrolipoyllysine-residue acetyltransferase] S-acetyldihydrolipoyllysine + Thiamin diphosphate (R03270, EC 1.2.4.1). Catalysed by pyruvate dehydrogenase E1 component: DSCA_42810.
(3) [Dihydrolipoyllysine-residue acetyltransferase] S-acetyldihydrolipoyllysine <=> Acetyl-CoA + Enzyme N6-(dihydrolipoyl)lysine. Acetyl-CoA + Enzyme N6-(dihydrolipoyl)lysine <=> CoA + [Dihydrolipoyllysine-residue acetyltransferase] S-acetyldihydrolipoyllysine (R02569, EC 2.3.1.12). Catalysed by pyruvate dehydrogenase E2 component (dihydrolipoyllysine-residue acetyltransferase): DSCA_42800.
Alternative to steps 1-3: Pyruvate => Acetyl-CoA. Pyruvate + CoA + NAD+ <=> Acetyl-CoA + CO2 + NADH + H+ (R00209, EC 1.2.1.104). Catalysed by pyruvate dehydrogenase E1 component: DSCA_42810; dihydrolipoyl dehydrogenase: lpdA-1 (DSCA_29700), DSCA_34570, lpdA (DSCA_42790); pyruvate dehydrogenase E2 component (dihydrolipoyllysine-residue acetyltransferase): DSCA_42800. Alternatively: 2 Reduced ferredoxin + Acetyl-CoA + CO2 + 2 H+ <=> 2 Oxidized ferredoxin + Pyruvate + CoA (R01196, EC 1.2.7.1, 1.2.7.11). Catalysed by pyruvate ferredoxin oxidoreductase alpha subunit: DSCA_29980; pyruvate ferredoxin oxidoreductase gamma subunit: DSCA_30000; 2-oxoglutarate/2-oxoacid ferredoxin oxidoreductase subunit alpha: DSCA_04860, korA_1 (DSCA_23980), korA_2 (DSCA_24130), DSCA_32460, korA_3 (DSCA_62770); 2-oxoglutarate/2-oxoacid ferredoxin oxidoreductase subunit beta: DSCA_04870, korB_1 (DSCA_23970), korB_2 (DSCA_24120), DSCA_32450, korB_3 (DSCA_62780); pyruvate-ferredoxin/flavodoxin oxidoreductase: poR (DSCA_52570). Alternatively: Pyruvate + CoA + Oxidized flavodoxin <=> Acetyl-CoA + CO2 + Reduced flavodoxin (R10866, EC 1.2.8.1). Catalysed by pyruvate-ferredoxin/flavodoxin oxidoreductase: poR.
(4) Enzyme N6-(dihydrolipoyl)lysine <=> Enzyme N6-(lipoyl)lysine. Enzyme N6-(dihydrolipoyl)lysine + NAD+ <=> Enzyme N6-(lipoyl)lysine + NADH + H+ (R07618, EC 1.8.1.4). Catalysed by dihydrolipoyl dehydrogenase: lpdA-1, DSCA_34570, lpdA.

Reaction sequence 2:
(1) Phosphoenolpyruvate + CO2 => Oxaloacetate. Orthophosphate + Oxaloacetate <=> H2O + Phosphoenolpyruvate + CO2 (R00345, EC 4.1.1.31). Catalysed by phosphoenolpyruvate carboxylase: ppc (DSCA_47030).
(2) Oxaloacetate <=> (S)-Malate. (S)-Malate + NAD+ <=> Oxaloacetate + NADH + H+ (R00342, EC 1.1.1.37). Catalysed by malate dehydrogenase: mdh (DSCA_09330).

Further reactions:
Pyruvate <=> Phosphoenolpyruvate. ATP + Pyruvate + Orthophosphate <=> AMP + Phosphoenolpyruvate + Diphosphate (R00206, EC 2.7.9.1). Catalysed by pyruvate, orthophosphate dikinase: DSCA_24600, DSCA_52840.
Pyruvate <=> Phosphoenolpyruvate. ATP + Pyruvate + H2O <=> AMP + Phosphoenolpyruvate + Orthophosphate (R00199, EC 2.7.9.2). Catalysed by pyruvate, water dikinase: DSCA_05300, DSCA_26940, DSCA_61840.
Phosphoenolpyruvate => Pyruvate. ATP + Pyruvate <=> ADP + Phosphoenolpyruvate (R00200, EC 2.7.1.40). Catalysed by pyruvate kinase: pyk_1 (DSCA_21760), pyk_2 (DSCA_47760).
Acetyl phosphate => Acetate. Acetyl phosphate + H2O <=> Acetate + Orthophosphate (R00317, EC 3.6.1.7). Catalysed by acylphosphatase: DSCA_04230.
Acetate <=> Acetyl-CoA. ATP + Acetate + CoA <=> ADP + Acetyl-CoA + Orthophosphate (R00229, EC 6.2.1.13). Catalysed by acetate---CoA ligase (ADP-forming) subunit alpha: DSCA_19330, DSCA_36520, DSCA_46000; acetate---CoA ligase (ADP-forming) subunit beta: DSCA_19340, DSCA_36500, DSCA_46010; acetate---CoA ligase (ADP-forming): DSCA_19330, DSCA_13490, DSCA_37820, DSCA_39310, DSCA_47130, DSCA_52540.
Acetate <=> Acetyl adenylate. ATP + Acetate <=> Diphosphate + Acetyl adenylate (R00316, EC 6.2.1.1). Catalysed by acetyl-CoA synthetase: acs_1 (DSCA_09410), acsA (DSCA_33700), DSCA_37620.
Acetyl adenylate <=> Acetyl-CoA. Acetyl adenylate + CoA <=> AMP + Acetyl-CoA (R00236, EC 6.2.1.1). Catalysed by acetyl-CoA synthetase: acs_1, acsA, DSCA_37620.
Acetyl-CoA => Acetoacetyl-CoA. 2 Acetyl-CoA <=> CoA + Acetoacetyl-CoA (R00238, EC 2.3.1.9). Catalysed by acetyl-CoA C-acetyltransferase: DSCA_13380, DSCA_16250, DSCA_16260, DSCA_19450, DSCA_19750, DSCA_19820, DSCA_33640, DSCA_37220, DSCA_37470, DSCA_37560, DSCA_37850, thlA (DSCA_47870), DSCA_47930, DSCA_47940, DSCA_54230, DSCA_61990.
Acetyl-CoA => (R)-2-Hydroxybutane-1,2,4-tricarboxylate. Acetyl-CoA + H2O + 2-Oxoglutarate <=> (R)-2-Hydroxybutane-1,2,4-tricarboxylate + CoA (R00271, EC 2.3.3.14). Catalysed by homocitrate synthase NifV: nifV (DSCA_50000).
Acetyl-CoA => (S)-Malate. (S)-Malate + CoA <=> Acetyl-CoA + H2O + Glyoxylate (R00472, EC 2.3.3.9). Catalysed by malate synthase: DSCA_17660.
Pyruvate => Oxaloacetate. ATP + Pyruvate + HCO3- <=> ADP + Orthophosphate + Oxaloacetate (R00344, EC 6.4.1.1). Catalysed by pyruvate carboxylase subunit B: DSCA_35620.
Acetyl-CoA => Malonyl-CoA. ATP + Acetyl-CoA + HCO3- <=> ADP + Orthophosphate + Malonyl-CoA (R00742, EC 6.4.1.2). Catalysed by acetyl-CoA carboxylase, biotin carboxylase subunit: DSCA_36960, DSCA_37110.
Acetyl-CoA <=> Acetate. Acetyl-CoA + Propanoate <=> Acetate + Propanoyl-CoA (R00928, EC 2.8.3.1). Catalysed by propionate CoA-transferase: DSCA_43870.
Acetyl-CoA => alpha-Isopropylmalate. alpha-Isopropylmalate + CoA <=> Acetyl-CoA + 3-Methyl-2-oxobutanoic acid + H2O (R01213, EC 2.3.3.13). Catalysed by 2-isopropylmalate synthase: DSCA_14080, leuA (DSCA_14090).
(R)-Lactate => Pyruvate. (R)-Lactate + 2 Ferricytochrome c <=> Pyruvate + 2 Ferrocytochrome c + 2 H+ (R00197, EC 1.1.2.4). Catalysed by D-lactate dehydrogenase (cytochrome): DSCA_26250.
(R)-Lactate => Pyruvate. (R)-Lactate + Acceptor <=> Pyruvate + Reduced acceptor (R00297, EC 1.1.99.6). Catalysed by D-lactate dehydrogenase: DSCA_17000.
Phosphoenolpyruvate => Pyruvate. Nucleoside triphosphate + Pyruvate <=> NDP + Phosphoenolpyruvate (R02320, EC 2.7.1.40). Catalysed by pyruvate kinase: pyk_1, pyk_2.
Oxaloacetate <=> Phosphoenolpyruvate. GTP + Oxaloacetate <=> GDP + Phosphoenolpyruvate + CO2 (R00431, EC 4.1.1.32). Catalysed by phosphoenolpyruvate carboxykinase (GTP): DSCA_46330.
Oxaloacetate <=> Phosphoenolpyruvate. ITP + Oxaloacetate <=> IDP + Phosphoenolpyruvate + CO2 (R00726, EC 4.1.1.32). Catalysed by phosphoenolpyruvate carboxykinase (GTP): DSCA_46330.
Oxaloacetate => Pyruvate. Oxaloacetate + 2 Sodium cation <=> Pyruvate + CO2 + 2 Sodium cation (R12212, EC 7.2.4.2). Catalysed by carboxybiotin decarboxylase: DSCA_41260.
(S)-Malate <=> Fumarate. (S)-Malate <=> Fumarate + H2O (R01082, EC 4.2.1.2). Catalysed by fumarate hydratase, class I: DSCA_52520.
Ethanol <=> Acetaldehyde. Ethanol + NAD+ <=> Acetaldehyde + NADH + H+ (R00754, EC 1.1.1.1). Catalysed by alcohol dehydrogenase: DSCA_07680, dhaT (DSCA_07690); alcohol dehydrogenase, propanol-preferring: DSCA_31830.
(R)-S-Lactoylglutathione => (R)-Lactate. (R)-S-Lactoylglutathione + H2O <=> Glutathione + (R)-Lactate (R01736, EC 3.1.2.6). Catalysed by hydroxyacylglutathione hydrolase: DSCA_16500, DSCA_30510, DSCA_41050, DSCA_44810, gloB (DSCA_58140).

This pathway is Pyruvate metabolism - Desulfosarcina alkanivorans.
KEGG pathway dalk00620
Class: Metabolism > Carbohydrate metabolism

Modules complete in this genome:
CAM (Crassulacean acid metabolism), dark (M00168)
Pyruvate oxidation, pyruvate => acetyl-CoA (M00307)
